Pathway: Cysteine and methionine metabolism - Nitrosopumilus oxyclinae
KEGG pathway nox00270
Organism: Nitrosopumilus oxyclinae (Prokaryotes > Archaea > Nitrososphaerota > Nitrosopumilus)
Derived from the reference map by orthology, which does not show that the pathway is active here.
Class: Metabolism > Amino acid metabolism

Cysteine and methionine are sulfur-containing amino acids. Cysteine is synthesized from serine through different pathways in different organism groups. In bacteria and plants, cysteine is converted from serine (via acetylserine) by transfer of hydrogen sulfide. In animals, methionine-derived homocysteine is used as sulfur source and its condensation product with serine (cystathionine) is converted to cysteine. Cysteine is metabolized to pyruvate in multiple routes. Methionine is an essential amino acid, which animals cannot synthesize. In bacteria and plants, methionine is synthesized from aspartate. S-Adenosylmethionine (SAM), synthesized from methionine and ATP, is a methyl group donor in many important transfer reactions including DNA methylation for regulation of gene expression. SAM may also be used to regenerate methionine in the methionine salvage pathway.

## Methionine biosynthesis, aspartate => homoserine => methionine (module M00017, partly present)
(1) L-Aspartate => 4-Phospho-L-aspartate. ATP + L-Aspartate <=> ADP + 4-Phospho-L-aspartate (R00480, EC 2.7.2.4). Catalysed by aspartate kinase: C5F49_00940, C5F49_08955.
(2) 4-Phospho-L-aspartate => L-Aspartate 4-semialdehyde. L-Aspartate 4-semialdehyde + Orthophosphate + NADP+ <=> 4-Phospho-L-aspartate + NADPH + H+ (R02291, EC 1.2.1.11). Catalysed by aspartate-semialdehyde dehydrogenase: asd (C5F49_08200).
(3) L-Aspartate 4-semialdehyde <=> L-Homoserine. L-Homoserine + NAD+ <=> L-Aspartate 4-semialdehyde + NADH + H+ (R01773, EC 1.1.1.3). Catalysed by homoserine dehydrogenase: C5F49_05455. Alternatively: L-Homoserine + NADP+ <=> L-Aspartate 4-semialdehyde + NADPH + H+ (R01775, EC 1.1.1.3). Catalysed by homoserine dehydrogenase: C5F49_05455.
(4) L-Homoserine <=> O-Succinyl-L-homoserine. Reaction R01777. No gene is listed for this step.
(5) O-Succinyl-L-homoserine => L-Cystathionine. Reaction R03260. No gene is listed for this step.
(6) From the product of step 3: L-Homoserine => O-Phospho-L-homoserine. ATP + L-Homoserine <=> ADP + O-Phospho-L-homoserine (R01771, EC 2.7.1.39). Catalysed by homoserine kinase: C5F49_00200.
(7) O-Phospho-L-homoserine => L-Cystathionine. Reaction R13363. No gene is listed for this step.
(8) L-Cystathionine => L-Homocysteine. Reaction R01286. No gene is listed for this step.
(9) L-Homocysteine => L-Methionine. 5-Methyltetrahydrofolate + L-Homocysteine <=> Tetrahydrofolate + L-Methionine (R00946, EC 2.1.1.13). Catalysed by 5-methyltetrahydrofolate--homocysteine methyltransferase: C5F49_06910, C5F49_06915.

## Methionine degradation (module M00035, partly present)
(1) L-Methionine => S-Adenosyl-L-methionine. Orthophosphate + Diphosphate + S-Adenosyl-L-methionine <=> ATP + L-Methionine + H2O (R00177, EC 2.5.1.6). Catalysed by S-adenosylmethionine synthetase: C5F49_00510.
(2) S-Adenosyl-L-methionine => S-Adenosyl-L-homocysteine. Reaction R04858. No gene is listed for this step.
(3) S-Adenosyl-L-homocysteine => L-Homocysteine. S-Adenosyl-L-homocysteine + H2O <=> Adenosine + L-Homocysteine (R00192, EC 3.13.2.1). Catalysed by adenosylhomocysteinase: C5F49_03695.
(4) L-Serine + L-Homocysteine => L-Cystathionine. Reaction R01290. No gene is listed for this step.

## Further reactions
- 5'-Methylthioadenosine => S-Methyl-5-thio-D-ribose 1-phosphate. 5'-Methylthioadenosine + Orthophosphate <=> Adenine + S-Methyl-5-thio-D-ribose 1-phosphate (R01402, EC 2.4.2.28). Catalysed by 5'-methylthioadenosine phosphorylase: C5F49_07325.
- S-Methyl-5-thio-D-ribose 1-phosphate <=> S-Methyl-5-thio-D-ribulose 1-phosphate (R04420, EC 5.3.1.23). Catalysed by methylthioribose-1-phosphate isomerase: mtnA (C5F49_00795).
- O-Acetyl-L-serine + Hydrogen sulfide => L-Cysteine. O-Acetyl-L-serine + Hydrogen sulfide <=> L-Cysteine + Acetate (R00897, EC 2.5.1.47). Catalysed by cysteine synthase: C5F49_07840.
- 2-Oxobutanoate <=> (S)-2-Aminobutanoate. (S)-2-Aminobutanoate + 2-Oxoglutarate <=> 2-Oxobutanoate + L-Glutamate (R10991, EC 2.6.1.42). Catalysed by branched-chain amino acid aminotransferase: C5F49_00930, C5F49_01310.
- 3-Sulfino-L-alanine => 3-Sulfinylpyruvate. 3-Sulfino-L-alanine + 2-Oxoglutarate <=> 3-Sulfinylpyruvate + L-Glutamate (R02619, EC 2.6.1.1). Catalysed by aspartate aminotransferase: C5F49_02990, C5F49_04350.
- Mercaptopyruvate => Pyruvate. Mercaptopyruvate + Thioredoxin <=> Hydrogen sulfide + Pyruvate + Thioredoxin disulfide (R03105, EC 2.8.1.2). Catalysed by thiosulfate/3-mercaptopyruvate sulfurtransferase: C5F49_02375, C5F49_05575, C5F49_08600.
- L-Cysteine <=> Mercaptopyruvate. L-Cysteine + 2-Oxoglutarate <=> Mercaptopyruvate + Glutamate (R00896, EC 2.6.1.1). Catalysed by aspartate aminotransferase: C5F49_02990, C5F49_04350.
- L-Cysteate <=> 3-Sulfopyruvate. L-Cysteate + 2-Oxoglutarate <=> 3-Sulfopyruvate + L-Glutamate (R02433, EC 2.6.1.1). Catalysed by aspartate aminotransferase: C5F49_02990, C5F49_04350.
- 3-Phosphonooxypyruvate <=> 3-Phospho-D-glycerate. 3-Phospho-D-glycerate + NAD+ <=> 3-Phosphonooxypyruvate + NADH + H+ (R01513, EC 1.1.1.95). Catalysed by D-3-phosphoglycerate dehydrogenase / 2-oxoglutarate reductase: C5F49_06865.
- O-Phospho-L-serine => L-Cysteine. O-Phospho-L-serine + Hydrogen sulfide <=> L-Cysteine + Orthophosphate (R07274, EC 2.5.1.47). Catalysed by cysteine synthase: C5F49_07840.
- O-Acetyl-L-serine => S-Sulfo-L-cysteine. O-Acetyl-L-serine + Thiosulfate <=> S-Sulfo-L-cysteine + Acetate (R03132, EC 2.5.1.144). Catalysed by S-sulfo-L-cysteine synthase (O-acetyl-L-serine-dependent): C5F49_05610.
- (2R)-3-Sulfolactate <=> 3-Sulfopyruvate. (2R)-3-Sulfolactate + NAD+ <=> 3-Sulfopyruvate + NADH + H+ (R07136, EC 1.1.1.37). Catalysed by malate dehydrogenase: C5F49_01790.
